Prephenate biosynthesis in Melittangium boletus DSM 14713

Class: Metabolic intermediate biosynthesis. Proteins placed by automatic annotation (unreviewed entries).

Sub-pathway: prephenate from chorismate
Step 1 of 1: chorismate mutase (EC 5.4.99.5); prephenate dehydratase (EC 4.2.1.51). Genes: MEBOL_000604 (A0A286NVH9)
  chorismate = prephenate [RHEA:13897]
  prephenate + H(+) = 3-phenylpyruvate + CO2 + H2O [RHEA:21648]
